Cobalamine/B12 biosynthesis in Psychrobacillus glaciei PB01

Genome GCF_008973485.1 (Bacilli); 6 of 24 orthologous groups present.

- PduO, Cob(II)alamin adenosyltransferase (COG2096; EC 2.5.1.17): PB01_RS03210 (WP_151698849.1, 196 aa)
  (1) 2 cob(II)alamin + reduced [electron-transfer flavoprotein] + 2 ATP = 2 adenosylcob(III)alamin + 2 triphosphate + oxidized [electron-transfer flavoprotein] + 3 H(+). (2) 2 cob(II)yrinate a,c diamide + reduced [electron-transfer flavoprotein] + 2 ATP = 2 adenosylcob(III)yrinate a,c-diamide + 2 triphosphate + oxidized [electron-transfer flavoprotein] + 3 H(+)
- CobQ, Cobyric acid synthase (COG1492; EC 6.3.5.10): PB01_RS03190 (WP_151698845.1, 273 aa)
  adenosylcob(III)yrinate a,c-diamide + 4 L-glutamine + 4 ATP + 4 H2O = adenosylcob(III)yrate + 4 L-glutamate + 4 ADP + 4 phosphate + 4 H(+)
- CbiB, Cobalamin biosynthesis protein CobD/CbiB (COG1270; EC 6.3.1.10): PB01_RS03175 (WP_151698842.1, 319 aa)
  (1) (R)-1-aminopropan-2-yl phosphate + adenosylcob(III)yrate + ATP = adenosylcob(III)inamide phosphate + ADP + phosphate + H(+). (2) (R)-1-aminopropan-2-ol + adenosylcob(III)yrate + ATP = adenosylcob(III)inamide + ADP + phosphate + H(+)
- CobU, Adenosyl cobinamide kinase/adenosyl cobinamide phosphate guanylyltransferase (COG2087; EC 2.7.7.62;EC 2.7.1.156): PB01_RS03185 (WP_151698844.1, 176 aa), PB01_RS03205 (WP_151698848.1, 136 aa)
  adenosylcob(III)inamide phosphate + GTP + H(+) = adenosylcob(III)inamide-GDP + diphosphate; (1) adenosylcob(III)inamide + GTP = adenosylcob(III)inamide phosphate + GDP + H(+). (2) adenosylcob(III)inamide + ATP = adenosylcob(III)inamide phosphate + ADP + H(+)
- CobS, Cobalamin synthase CobS (adenosylcobinamide-GDP ribazoletransferase) (COG0368; EC 2.7.8.26): PB01_RS03195 (WP_151698846.1, 249 aa)
  (1) alpha-ribazole + adenosylcob(III)inamide-GDP = adenosylcob(III)alamin + GMP + H(+). (2) alpha-ribazole 5'-phosphate + adenosylcob(III)inamide-GDP = adenosylcob(III)alamin 5'-phosphate + GMP + H(+)
- CbiZ, Adenosylcobinamide hydrolase (COG1865; EC 3.5.1.90): PB01_RS03170 (WP_151698841.1, 489 aa)
  adenosylcob(III)inamide + H2O = (R)-1-aminopropan-2-ol + adenosylcob(III)yrate
Not found in this genome: CysG (COG0007), CobF (COG2243), CobJ (COG1010), CobM (COG2875), CobK (COG2099), CobL (COG2241), CobL (COG2242), CobH (COG2082), CobB (COG1797), CobN (COG1429), CobT2 (COG4547), BtuR (COG2109), CobY (COG2266), CbiK (COG4822), SirB (COG2138), CbiG (COG2073), CbiD (COG1903), CobT (COG2038)
